Organism: Moniliophthora roreri MCA 2997. Proteins placed by automatic annotation (unreviewed entries).

Sub-pathway: AMP from IMP
Step 1 of 2: adenylosuccinate synthase (EC 6.3.4.4). Genes: Moror_11740 (V2WS12)
  IMP + L-aspartate + GTP = N(6)-(1,2-dicarboxyethyl)-AMP + GDP + phosphate + 2 H(+) [RHEA:15753]
Step 2 of 2: adenylosuccinate lyase (EC 4.3.2.2). Genes: Moror_13779 (V2XCX5)
  N(6)-(1,2-dicarboxyethyl)-AMP = fumarate + AMP [RHEA:16853]
  (2S)-2-[5-amino-1-(5-phospho-beta-D-ribosyl)imidazole-4-carboxamido]succinate = 5-amino-1-(5-phospho-beta-D-ribosyl)imidazole-4-carboxamide + fumarate [RHEA:23920]

Pathway: AMP biosynthesis via de novo pathway (purine metabolism) in Moniliophthora roreri MCA 2997.
